Organism: Digitaria exilis
Source: MapMan bin assignment (PLAZA 5.0)

Genes assigned to this bin (2):
- Dexi9A01G0002430
- Dexi9B01G0002180

MapMan bin: RNA processing > RNA modification > tRNA methylation > tRNA adenosine-methyltransferase (TRM13)
Identifier: 16.5.7.12
Parent bin: RNA processing > RNA modification > tRNA methylation
